L-lysine biosynthesis via AAA pathway in Pontibacter mangrovi

Class: Amino-acid biosynthesis. Proteins placed by automatic annotation (unreviewed entries).

Sub-pathway: L-lysine from L-alpha-aminoadipate (fungal route)
Step 3 of 3: saccharopine dehydrogenase (NAD(+), L-lysine-forming) (EC 1.5.1.7). Genes: FJM65_20405 (A0A501VZC9)
  L-saccharopine + NAD(+) + H2O = L-lysine + 2-oxoglutarate + NADH + H(+) [RHEA:12440]
